KEGG_GLUTATHIONE_REDUCTASE_(NADPH)
Populus trichocarpa, PlantGSEA

glutathione reductase (NADPH)

Genes (3):
Potri.001G050000, Potri.015G037800, Potri.003G178200
